A pathway in Danio rerio.

How the pathway is wired:
- hgfb binds met (PMID 22128289)
- ptpn11a leads to hrasb
- hrasb leads to raf1a
- raf1a leads to (map2k2a, map2k1)
- (map2k2a, map2k1) leads to (mapk1, mapk3)
- (mapk1, mapk3) leads to (fosab, jun)
- (mapk1, mapk3) leads to elk1
- (fosab, jun) -> ptgs2a (transcription/translation)
- ptgs2a leads to Anoikis
- elk1 leads to Transcription
- Transcription leads to Changes in cytoskeleton and cell mobility
- ptk2ab leads to pik3ca
- pik3ca leads to AKT pathway (inhibited by ptenb, gab1)
- pik3ca leads to stat3 (dashed line)
- AKT pathway leads to pak1
- pak1 inhibits Anoikis
- stat3 leads to Transcription
- gab1 leads to crk
- gab1 leads to crkl
- crk leads to CABZ01099833.1 (map4k1)
- CABZ01099833.1 (map4k1) leads to mapk8a
- mapk8a leads to Transcription
- Transcription leads to Anoikis
- crkl leads to CABZ01099833.1 (map4k1)
- crkl leads to rapgef1a
- crkl leads to dock1
- rapgef1a leads to RAP1A
- dock1 leads to RAC1 pathway
- (rap1b, RAP1A) leads to (mapk1, mapk3)
- rap1b leads to CDC42 pathway
- RHO pathway leads to Changes in cytoskeleton and cell mobility

Also drawn, without a connecting line: sos1; grb2a; pxnb {P}; ptk2ab {P}; ptk2bb; src; rasa1a {P}

Members (34): ptgs2a, fosab, ptpn11a, elk1, map4k1, pxnb, mapk1, pik3ca, pak1, grb2a, mapk8a, met, ptk2bb, jun, src, rap1b, crkl, gab1, hrasb, stat3, crk, ptenb, map2k2a, raf1a, ptk2ab, rapgef1a, rasa1a, mapk3, map2k1, ITGB1, dock1, hgfb, itga1, sos1

This is the pathway: Hepatocyte growth factor receptor signaling
Organism: Danio rerio. WikiPathways WP313.
This pathway was inferred from Homo sapiens pathway WP313.gpml (WP313_r142000) with a 97.0% conversion rate.
Classified as: hepatocyte; scatter factor/hepatocyte growth factor signaling pathway; Rho/Rac/Cdc42 mediated signaling pathway

Signaling pathway of the Hepatocyte Growth Factor Receptor (Homo sapiens) also know as C-Met. The C-Met activation results in the stimulation of a variety of intracellular signalling pathways, which regulate several processes such as: motility, migration, proliferation and invasion.

Proteins on this pathway have targeted assays available via the CPTAC Assay Portal.

Diagram labels: Extracellular; Hepatocyte; AP-1; COX-2; Cytoplasm
Notes on components:
- dock1: Interim Symbol: Dock1 predicted and Name: dedicator of cyto-kinesis 1 (predicted)
- sos1: Son of sevenless homolog 1 (Drosophila) (predicted)
References:
- Organ SL et al. (2011) An overview of the c-MET signaling pathway. Ther Adv Med Oncol. PMID 22128289